Regulon: 936142 targets
Species: Arabidopsis lyrata
Database: PlantRegMap
Method: promoter motif matches that lie in conserved elements or pass the FunTFBS conservation filter

Targets with a functional binding site (FunTFBS) (22):
320542, 329573, 477682, 481490, 483251, 486005, 486748, 489672, 490075, 491071, 495330, 495754, 891728, 918094, 926219, 926900, 926901, 932920, 938476, 945757, 949406, 952680

Targets with a motif in a conserved element (69):
474640, 346451, 950366, 940126, 483511, 923008, 321945, 950365, 935557, 477709, 919613, 934744, 492980, 346455, 909043, 471499, 472202, 336125, 952276, 890866, 472441, 945001, 479423, 940278, 920694,
496670, 326514, 934466, 946435, 912452, 470475, 908529, 336977, 346452, 947157, 346453, 935623, 931035, 488994, 936446, 930661, 472499, 933942, 473628, 935619, 491755, 486708, 476385, 479675, 490073,
478051, 932542, 939830, 480424, 887599, 493744, 473254, 481314, 470094, 484863, 892891, 952009, 477531, 905293, 493329, 927169, 907635, 922817, 491715
